Carbohydrate-active enzymes of one genome, by CAZy family (locus or protein name [GenBank protein]).
Glycoside Hydrolases (GH) in 55 proteins; GlycosylTransferases (GT) in 41 proteins; Carbohydrate Esterases (CE) in 5 proteins; Carbohydrate-Binding Modules (CBM) in 8 proteins

GH1
  IFO96_17700 (AscB) [QOH82625.1]
  IFO96_18675 (BglA) [QOH82800.1]
  IFO96_11415 [QOH85844.1]
  IFO96_22945 (BglB) [QOH83592.1]
GH2
  IFO96_11865 (UidA) [QOH85925.1]
  IFO96_05270 (LacZ) [QOH84733.1]
  IFO96_19740 (EbgA) [QOH82990.1]
GH3
  IFO96_14500 (BglX) [QOH82047.1]
  IFO96_09230 (NagZ) [QOH85444.1]
GH4
  IFO96_01210 (MelA) [QOH83993.1]
  IFO96_12465 (CelF) [QOH81681.1]
GH8
  IFO96_21910 (BcsZ) [QOH83399.1]
GH13
  IFO96_13415 (AmyA) [QOH81859.1]
  IFO96_02070 (TreC) [QOH84153.1]
  IFO96_10200 (YcjM) [QOH85621.1]
  IFO96_22155 (MalS) [QOH83444.1]
GH19
  IFO96_05705 [QOH84809.1]
GH23
  IFO96_19055 (MltC) [QOH86084.1]
  IFO96_09575 (EmtA) [QOH85510.1]
  IFO96_16845 (MltF) [QOH82478.1]
  IFO96_03045 (SltY) [QOH84330.1]
GH23+CBM50+CBM50
  IFO96_04145 (MltD) [QOH84530.1]
GH24
  IFO96_17280 [QOH82552.1]
  IFO96_07440 [QOH85116.1]
  IFO96_11525 [QOH85864.1]
  IFO96_05920 (fragment) [QOH84845.1]
GH25
  IFO96_14350 [QOH82018.1]
GH31
  IFO96_22595 (YicI) [QOH83530.1]
GH32
  IFO96_15875 (CscA) [QOH82300.1]
GH36
  IFO96_08600 [QOH85331.1]
GH37
  IFO96_21850 [QOH83387.1]
  IFO96_09595 (TreA) [QOH85514.1]
GH38
  IFO96_06825 (MngB) [QOH85005.1]
GH63
  IFO96_19760 (YgjK) [QOH82994.1]
GH65
  IFO96_10235 (YcjT) [QOH85628.1]
GH73
  IFO96_09105 (FlgJ) [QOH85419.1]
GH77
  IFO96_21325 (MalQ) [QOH83287.1]
GH102
  IFO96_18185 (MltA) [QOH82716.1]
GH103
  IFO96_17625 (MltB) [QOH82611.1]
GH104
  IFO96_00065 [QOH83788.1]
  IFO96_02795 [QOH84286.1]
  IFO96_15695 [QOH82270.1]
GH186
  IFO96_08945 (MdoG) [QOH85994.1]
  IFO96_10600 (OpgD) [QOH85701.1]
GHnc
  IFO96_18395 [QOH82752.1]
  IFO96_25675 [QOH86363.1]
  IFO96_24585 [QOH86152.1]
  IFO96_22150 [QOH83443.1]
  IFO96_25310 [QOH86289.1]
  IFO96_25950 [QOH86488.1]
  IFO96_09180 (YceG) [QOH85434.1]
GT1
  IFO96_24095 (IroB) [QOH86207.1]
GT2
  IFO96_15055 (ArnC) [QOH82152.1]
  IFO96_22400 (WaaH) [QOH83491.1]
  IFO96_08950 (MdoH) [QOH85389.1]
  IFO96_08505 (PgaC) [QOH85318.1]
  IFO96_04355 [QOH84562.1]
  IFO96_14145 (WcaA) [QOH81981.1]
  IFO96_14125 (WcaE) [QOH81977.1]
  IFO96_21920 (BcsA) [QOH83401.1]
GT4
  IFO96_22465 [QOH83504.1]
  IFO96_14070 (WcaL) [QOH81967.1]
  IFO96_14000 [QOH81954.1]
  IFO96_14135 (WcaC) [QOH81979.1]
  IFO96_22440 [QOH83499.1]
  IFO96_14100 (WcaI) [QOH81973.1]
  IFO96_14035 [QOH81960.1]
GT5
  IFO96_21400 (GlgA) [QOH83301.1]
GT8
  IFO96_22445 [QOH83500.1]
  IFO96_22455 (WaaO) [QOH83502.1]
GT9
  IFO96_22425 (RfaF) [QOH83496.1]
  IFO96_22470 (RfaQ) [QOH83505.1]
  IFO96_22430 (RfaC) [QOH83497.1]
GT19
  IFO96_03995 (LpxB) [QOH84507.1]
GT20
  IFO96_13255 (OtsA) [QOH81832.1]
GT26
  IFO96_23325 (RffM) [QOH83659.1]
GT28
  IFO96_03545 (MurG) [QOH84421.1]
GT30
  IFO96_22475 (WaaA) [QOH83506.1]
GT35
  IFO96_21330 (MalP) [QOH83288.1]
  IFO96_21395 (GlgP) [QOH83300.1]
GT51
  IFO96_20415 (MtgA) [QOH83118.1]
  IFO96_16650 (PbpC) [QOH82439.1]
  IFO96_03835 (MrcB) [QOH84477.1]
  IFO96_21220 (MrcA) [QOH83267.1]
GT56
  IFO96_23315 (RffT) [QOH83657.1]
GT83
  IFO96_15070 (ArnT) [QOH82155.1]
GT119
  IFO96_06360 (MrdB) [QOH84925.1]
  IFO96_03540 (FtsW) [QOH84420.1]
GT120
  IFO96_23320 (WzyE) [QOH83658.1]
GT121
  IFO96_22435 (RfaL) [QOH83498.1]
GT122
  IFO96_14040 (WzY) [QOH81961.1]
  IFO96_15525 [QOH82240.1]
CE4+GH153
  IFO96_08510 (PgaB) [QOH85319.1]
CE8
  IFO96_07030 [QOH85037.1]
CE9
  IFO96_20045 (NagA) [QOH83048.1]
  IFO96_06555 (NagA) [QOH84956.1]
CE11
  IFO96_03575 (LpxC) [QOH84427.1]
CBM34+GH13
  IFO96_04540 (MalZ) [QOH84596.1]
CBM48+GH13
  IFO96_21410 (GlgX) [QOH83303.1]
  IFO96_21415 (GlgB) [QOH83304.1]
CBM50
  IFO96_17855 (NlpD) [QOH82655.1]
  IFO96_17450 (KbP) [QOH82581.1]
  IFO96_18490 [QOH82764.1]
  IFO96_13060 (MepM) [QOH81795.1]

Name of this entry: Escherichia coli L3Cip3.